A KEGG organism pathway
Organism: Salinimonas marina (Prokaryotes > Bacteria > other Gammaproteobacteria > Salinimonas)
Projected from a reference pathway through KEGG orthologs, so not all of it need apply to this organism.
Only part of this genome's gene assignments is listed here.

Reaction sequence 1
Step 1: Pyruvate + Thiamin diphosphate => 2-(alpha-Hydroxyethyl)thiamine diphosphate. Pyruvate + Thiamin diphosphate <=> 2-(alpha-Hydroxyethyl)thiamine diphosphate + CO2 (R00014, EC 1.2.4.1). Catalysed by pyruvate dehydrogenase E1 component: aceE (IT774_03660).
Step 2: 2-(alpha-Hydroxyethyl)thiamine diphosphate + Enzyme N6-(lipoyl)lysine <=> [Dihydrolipoyllysine-residue acetyltransferase] S-acetyldihydrolipoyllysine + Thiamin diphosphate (R03270, EC 1.2.4.1). Catalysed by pyruvate dehydrogenase E1 component: aceE.
Step 3: [Dihydrolipoyllysine-residue acetyltransferase] S-acetyldihydrolipoyllysine => Acetyl-CoA + Enzyme N6-(dihydrolipoyl)lysine. Acetyl-CoA + Enzyme N6-(dihydrolipoyl)lysine <=> CoA + [Dihydrolipoyllysine-residue acetyltransferase] S-acetyldihydrolipoyllysine (R02569, EC 2.3.1.12). Catalysed by pyruvate dehydrogenase E2 component (dihydrolipoyllysine-residue acetyltransferase): aceF (IT774_03665).
* Alternative to steps 1-3: Pyruvate => Acetyl-CoA. Pyruvate + CoA + NAD+ <=> Acetyl-CoA + CO2 + NADH + H+ (R00209, EC 1.2.1.104). Catalysed by pyruvate dehydrogenase E1 component: aceE; dihydrolipoyl dehydrogenase: lpdA (IT774_03670); pyruvate dehydrogenase E2 component (dihydrolipoyllysine-residue acetyltransferase): aceF.
Step 4: Enzyme N6-(dihydrolipoyl)lysine <=> Enzyme N6-(lipoyl)lysine. Enzyme N6-(dihydrolipoyl)lysine + NAD+ <=> Enzyme N6-(lipoyl)lysine + NADH + H+ (R07618, EC 1.8.1.4). Catalysed by dihydrolipoyl dehydrogenase: lpdA.

Reaction sequence 2
Step 1: Octanoyl-[acp] => [Lipoyl-carrier protein E2]-N6-octanoyl-L-lysine. Octanoyl-[acp] + Lipoyl-carrier protein E2 <=> [Lipoyl-carrier protein E2]-N6-octanoyl-L-lysine + Acyl-carrier protein (R12427, EC 2.3.1.181). Catalysed by lipoyl(octanoyl) transferase: lipB (IT774_08995).
Step 2: [Lipoyl-carrier protein E2]-N6-octanoyl-L-lysine => Enzyme N6-(dihydrolipoyl)lysine. [Lipoyl-carrier protein E2]-N6-octanoyl-L-lysine + [Fe-S] cluster scaffold protein carrying a [4Fe-4S]2+ cluster + 2 S-Adenosyl-L-methionine + 2 Reduced [2Fe-2S] ferredoxin + 8 H+ <=> Enzyme N6-(dihydrolipoyl)lysine + [Fe-S] cluster scaffold protein + 2 Hydrogen sulfide + 4 Fe2+ + 2 L-Methionine + 2 5'-Deoxyadenosine + 2 Oxidized [2Fe-2S] ferredoxin (R12423, EC 2.8.1.8). Catalysed by lipoyl synthase: lipA (IT774_09000).
Step 3: From the substrate of step 1: Octanoyl-[acp] => [Glycine cleavage system H]-N6-octanoyl-L-lysine. Octanoyl-[acp] + Glycine cleavage system H <=> [Glycine cleavage system H]-N6-octanoyl-L-lysine + Acyl-carrier protein (R12428, EC 2.3.1.181). Catalysed by lipoyl(octanoyl) transferase: lipB.
Step 4: [Glycine cleavage system H]-N6-octanoyl-L-lysine => Dihydrolipoylprotein. [Glycine cleavage system H]-N6-octanoyl-L-lysine + [Fe-S] cluster scaffold protein carrying a [4Fe-4S]2+ cluster + 2 S-Adenosyl-L-methionine + 2 Reduced [2Fe-2S] ferredoxin + 8 H+ <=> Dihydrolipoylprotein + [Fe-S] cluster scaffold protein + 2 Hydrogen sulfide + 4 Fe2+ + 2 L-Methionine + 2 5'-Deoxyadenosine + 2 Oxidized [2Fe-2S] ferredoxin (R12424, EC 2.8.1.8). Catalysed by lipoyl synthase: lipA.

Reaction sequence 3
Step 1: Glycine + Lipoylprotein <=> [Protein]-S8-aminomethyldihydrolipoyllysine + CO2 (R03425, EC 1.4.4.2). Catalysed by glycine cleavage system P protein (glycine dehydrogenase): gcvP (IT774_03800).
Step 2: [Protein]-S8-aminomethyldihydrolipoyllysine + Tetrahydrofolate <=> Dihydrolipoylprotein + 5,10-Methylenetetrahydrofolate + Ammonia (R04125, EC 2.1.2.10). Catalysed by glycine cleavage system T protein (aminomethyltransferase): gcvT (IT774_03790).
Step 3: Dihydrolipoylprotein <=> Lipoylprotein. Dihydrolipoylprotein + NAD+ <=> Lipoylprotein + NADH + H+ (R03815, EC 1.8.1.4). Catalysed by dihydrolipoyl dehydrogenase: lpdA.
Step 4: From the substrate of step 2: Glycine + Tetrahydrofolate => Ammonia + 5,10-Methylenetetrahydrofolate. Glycine + Tetrahydrofolate + NAD+ <=> 5,10-Methylenetetrahydrofolate + Ammonia + CO2 + NADH + H+ (R01221, EC 1.4.1.27). Catalysed by glycine cleavage system P protein (glycine dehydrogenase): gcvP; dihydrolipoyl dehydrogenase: lpdA; glycine cleavage system T protein (aminomethyltransferase): gcvT; glycine cleavage system H protein: gcvH (IT774_03795).

Further reactions
* Links Enzyme N6-(dihydrolipoyl)lysine + 2-Methylpropanoyl-CoA and [Dihydrolipoyllysine-residue (2-methylpropanoyl)transferase] S-(2-methylpropanoyl)dihydrolipoyllysine. 2-Methylpropanoyl-CoA + Enzyme N6-(dihydrolipoyl)lysine <=> CoA + [Dihydrolipoyllysine-residue (2-methylpropanoyl)transferase] S-(2-methylpropanoyl)dihydrolipoyllysine (R02662, EC 2.3.1.168). Catalysed by 2-oxoisovalerate dehydrogenase E2 component (dihydrolipoyl transacylase): IT774_08250.
* Links Enzyme N6-(dihydrolipoyl)lysine + (S)-2-Methylbutanoyl-CoA and [Dihydrolipoyllysine-residue (2-methylpropanoyl)transferase] S-(2-methylbutanoyl)dihydrolipoyllysine. (S)-2-Methylbutanoyl-CoA + Enzyme N6-(dihydrolipoyl)lysine <=> CoA + [Dihydrolipoyllysine-residue (2-methylpropanoyl)transferase] S-(2-methylbutanoyl)dihydrolipoyllysine (R03174, EC 2.3.1.168). Catalysed by 2-oxoisovalerate dehydrogenase E2 component (dihydrolipoyl transacylase): IT774_08250.
* Links Enzyme N6-(dihydrolipoyl)lysine + 3-Methylbutanoyl-CoA and [Dihydrolipoyllysine-residue (2-methylpropanoyl)transferase] S-(3-methylbutanoyl)dihydrolipoyllysine. 3-Methylbutanoyl-CoA + Enzyme N6-(dihydrolipoyl)lysine <=> CoA + [Dihydrolipoyllysine-residue (2-methylpropanoyl)transferase] S-(3-methylbutanoyl)dihydrolipoyllysine (R04097, EC 2.3.1.168). Catalysed by 2-oxoisovalerate dehydrogenase E2 component (dihydrolipoyl transacylase): IT774_08250.
* 2-Oxoglutarate + Thiamin diphosphate => 3-Carboxy-1-hydroxypropyl-ThPP. 2-Oxoglutarate + Thiamin diphosphate <=> 3-Carboxy-1-hydroxypropyl-ThPP + CO2 (R00621, EC 1.2.4.2). Catalysed by 2-oxoglutarate dehydrogenase E1 component: IT774_08645.
* 3-Carboxy-1-hydroxypropyl-ThPP + Enzyme N6-(lipoyl)lysine <=> [Dihydrolipoyllysine-residue succinyltransferase] S-succinyldihydrolipoyllysine + Thiamin diphosphate (R03316, EC 1.2.4.2). Catalysed by 2-oxoglutarate dehydrogenase E1 component: IT774_08645.
* Links Thiamin diphosphate + 3-Methyl-2-oxobutanoic acid and 2-Methyl-1-hydroxypropyl-ThPP. 3-Methyl-2-oxobutanoic acid + Thiamin diphosphate <=> 2-Methyl-1-hydroxypropyl-ThPP + CO2 (R07599, EC 1.2.4.4). Catalysed by 2-oxoisovalerate dehydrogenase E1 component subunit alpha: IT774_08260; 2-oxoisovalerate dehydrogenase E1 component subunit beta: IT774_08255.
* Links 2-Methyl-1-hydroxypropyl-ThPP + Enzyme N6-(lipoyl)lysine and Thiamin diphosphate + [Dihydrolipoyllysine-residue (2-methylpropanoyl)transferase] S-(2-methylpropanoyl)dihydrolipoyllysine. 2-Methyl-1-hydroxypropyl-ThPP + Enzyme N6-(lipoyl)lysine <=> [Dihydrolipoyllysine-residue (2-methylpropanoyl)transferase] S-(2-methylpropanoyl)dihydrolipoyllysine + Thiamin diphosphate (R07600, EC 1.2.4.4). Catalysed by 2-oxoisovalerate dehydrogenase E1 component subunit alpha: IT774_08260; 2-oxoisovalerate dehydrogenase E1 component subunit beta: IT774_08255.
* Links Thiamin diphosphate + 4-Methyl-2-oxopentanoate and 3-Methyl-1-hydroxybutyl-ThPP. 4-Methyl-2-oxopentanoate + Thiamin diphosphate <=> 3-Methyl-1-hydroxybutyl-ThPP + CO2 (R07601, EC 1.2.4.4). Catalysed by 2-oxoisovalerate dehydrogenase E1 component subunit alpha: IT774_08260; 2-oxoisovalerate dehydrogenase E1 component subunit beta: IT774_08255.
* Links 3-Methyl-1-hydroxybutyl-ThPP + Enzyme N6-(lipoyl)lysine and Thiamin diphosphate + [Dihydrolipoyllysine-residue (2-methylpropanoyl)transferase] S-(3-methylbutanoyl)dihydrolipoyllysine. 3-Methyl-1-hydroxybutyl-ThPP + Enzyme N6-(lipoyl)lysine <=> [Dihydrolipoyllysine-residue (2-methylpropanoyl)transferase] S-(3-methylbutanoyl)dihydrolipoyllysine + Thiamin diphosphate (R07602, EC 1.2.4.4). Catalysed by 2-oxoisovalerate dehydrogenase E1 component subunit alpha: IT774_08260; 2-oxoisovalerate dehydrogenase E1 component subunit beta: IT774_08255.
* Links Thiamin diphosphate + (S)-3-Methyl-2-oxopentanoic acid and 2-Methyl-1-hydroxybutyl-ThPP. (S)-3-Methyl-2-oxopentanoic acid + Thiamin diphosphate <=> 2-Methyl-1-hydroxybutyl-ThPP + CO2 (R07603, EC 1.2.4.4). Catalysed by 2-oxoisovalerate dehydrogenase E1 component subunit alpha: IT774_08260; 2-oxoisovalerate dehydrogenase E1 component subunit beta: IT774_08255.
* Links 2-Methyl-1-hydroxybutyl-ThPP + Enzyme N6-(lipoyl)lysine and Thiamin diphosphate + [Dihydrolipoyllysine-residue (2-methylpropanoyl)transferase] S-(2-methylbutanoyl)dihydrolipoyllysine. 2-Methyl-1-hydroxybutyl-ThPP + Enzyme N6-(lipoyl)lysine <=> [Dihydrolipoyllysine-residue (2-methylpropanoyl)transferase] S-(2-methylbutanoyl)dihydrolipoyllysine + Thiamin diphosphate (R07604, EC 1.2.4.4). Catalysed by 2-oxoisovalerate dehydrogenase E1 component subunit alpha: IT774_08260; 2-oxoisovalerate dehydrogenase E1 component subunit beta: IT774_08255.
* [Dihydrolipoyllysine-residue succinyltransferase] S-glutaryldihydrolipoyllysine => Enzyme N6-(dihydrolipoyl)lysine + Glutaryl-CoA. Glutaryl-CoA + Enzyme N6-(dihydrolipoyl)lysine <=> CoA + [Dihydrolipoyllysine-residue succinyltransferase] S-glutaryldihydrolipoyllysine (R02571, EC 2.3.1.61). Catalysed by 2-oxoglutarate dehydrogenase E2 component (dihydrolipoamide succinyltransferase): odhB (IT774_08640).
* [Dihydrolipoyllysine-residue succinyltransferase] S-succinyldihydrolipoyllysine => Succinyl-CoA + Enzyme N6-(dihydrolipoyl)lysine. Succinyl-CoA + Enzyme N6-(dihydrolipoyl)lysine <=> CoA + [Dihydrolipoyllysine-residue succinyltransferase] S-succinyldihydrolipoyllysine (R02570, EC 2.3.1.61). Catalysed by 2-oxoglutarate dehydrogenase E2 component (dihydrolipoamide succinyltransferase): odhB.

This pathway is Lipoic acid metabolism - Salinimonas marina.
KEGG pathway smaa00785
Class: Metabolism > Metabolism of cofactors and vitamins

Modules complete in this genome
* Glycine cleavage system (M00621)
* Pyruvate oxidation, pyruvate => acetyl-CoA (M00307)
* Lipoic acid biosynthesis, plants and bacteria, octanoyl-ACP => dihydrolipoyl-E2/H (M00881)
